# Chromatin organisation > DNA methylation > RNA-directed DNA methylation (RdDM) pathway > non-canonical RdDM pathway

Organism: Arabidopsis thaliana
Source: MapMan bin assignment (MapMan store resource 532)

Chromatin organisation > DNA methylation > RNA-directed DNA methylation (RdDM) pathway > non-canonical RdDM pathway > protein factor (NERD) (2):
- AT3G51120 (zinc finger CCCH domain-containing protein 44)
- NERD (GW repeat- and PHD finger-containing protein NERD)

Chromatin organisation > DNA methylation > RNA-directed DNA methylation (RdDM) pathway > non-canonical RdDM pathway > siRNA-binding factor (AGO2) (2):
AGO2, AGO3

Identifier: 12.5.1.15
Parent bin: Chromatin organisation > DNA methylation > RNA-directed DNA methylation (RdDM) pathway
Child terms with annotated genes: Chromatin organisation > DNA methylation > RNA-directed DNA methylation (RdDM) pathway > non-canonical RdDM pathway > protein factor (NERD) (2); Chromatin organisation > DNA methylation > RNA-directed DNA methylation (RdDM) pathway > non-canonical RdDM pathway > siRNA-binding factor (AGO2) (2)
